EMBL GEMs Lactobacillus crustorum MN047: Alanine and Aspartate Metabolism
Organism: Lactobacillus crustorum MN047
6 reactions and 7 genes.
The model file names no subsystems; reactions are grouped by the subsystem or pathway that their identifiers have in BiGG, VMH, KEGG or MetaCyc, so a group may be only a fragment of its pathway.

1. Alanine racemase, EC 5.1.1.1
   L-Alanine <=> D-Alanine  (cytosol)
   Genes: WP_075887370.1

2. L-alanine transaminase, EC 2.6.1.2
   2-Oxoglutarate + L-Alanine <=> L-Glutamate + Pyruvate  (cytosol)
   Genes: WP_057867763.1

3. Aspartate transaminase, EC 2.6.1.1
   2-Oxoglutarate + L-Aspartate <=> L-Glutamate + Oxaloacetate  (cytosol)
   Genes: WP_075887409.1 or WP_075887538.1

4. L-asparaginase, EC 3.5.1.38
   L-Asparagine + H2O => L-Aspartate + Ammonium  (periplasm)

5. Asparagine synthase (glutamine-hydrolysing), EC 6.3.5.4
   L-Aspartate + ATP + L-Glutamine + H2O => AMP + L-Asparagine + L-Glutamate + H+ + Diphosphate  (cytosol)
   Genes: WP_075887589.1 or WP_075888082.1

6. Asparagine synthetase, EC 6.3.1.1
   L-Aspartate + ATP + Ammonium => AMP + L-Asparagine + H+ + Diphosphate  (cytosol)
   Genes: WP_075888146.1

Genes: WP_075887370.1, WP_057867763.1, WP_075887589.1, WP_075888082.1, WP_075888146.1, WP_075887409.1, WP_075887538.1